Organism: Estrella lausannensis. Proteins placed by automatic annotation (unreviewed entries).

Member: UDP-3-O-(3-hydroxymyristoyl)glucosamine N-acyltransferase (EC 2.3.1.191). Genes: lpxD (ELAC_2074, A0A0H5E7S8)
  a UDP-3-O-[(3R)-3-hydroxyacyl]-alpha-D-glucosamine + a (3R)-hydroxyacyl-[ACP] = a UDP-2-N,3-O-bis[(3R)-3-hydroxyacyl]-alpha-D-glucosamine + holo-[ACP] + H(+) [RHEA:53836]
Member: lipid-A-disaccharide synthase (EC 2.4.1.182). Genes: lpxB (ELAC_0537, A0A0H5DNP7)
  a lipid X + a UDP-2-N,3-O-bis[(3R)-3-hydroxyacyl]-alpha-D-glucosamine = a lipid A disaccharide + UDP + H(+) [RHEA:67828]

Pathway: LPS lipid A biosynthesis (bacterial outer membrane biogenesis) in Estrella lausannensis.
